CMP-3-deoxy-D-manno-octulosonate biosynthesis in Paraburkholderia humisilvae

Class: Nucleotide-sugar biosynthesis. Proteins placed by automatic annotation (unreviewed entries).

Sub-pathway: CMP-3-deoxy-D-manno-octulosonate from 3-deoxy-D-manno-octulosonate and CTP
Step 1 of 1: 3-deoxy-manno-octulosonate cytidylyltransferase (EC 2.7.7.38). Genes: kdsB (LMG29542_00283, A0A6J5CX21)
  3-deoxy-alpha-D-manno-oct-2-ulosonate + CTP = CMP-3-deoxy-beta-D-manno-octulosonate + diphosphate [RHEA:23448]
